# Dioxin degradation - Dehalobacter restrictus
KEGG pathway drs00621
Organism: Dehalobacter restrictus (Prokaryotes > Bacteria > Clostridia > Dehalobacter)
Projected from a reference pathway through KEGG orthologs, so not all of it need apply to this organism.
Class: Metabolism > Xenobiotics biodegradation and metabolism

Dioxins and dioxin-like compounds, including PCDDs, PCDFs and PCBs, are persistent organic pollutants (POPs) that are resistant to environmental degradation. However, POPs can be degraded by certain microorganisms with acquisition of a novel set of enzymes, such as biphenyl degradation by Paraburkholderia xenovorans LB400 involving four novel enzymes encoded in operon-like structures. DDT, another POP, and carbazol are also known to be degraded in similar pathways.

## Reactions
- 4-Hydroxy-2-oxopentanoate => Pyruvate + Acetaldehyde. Acetaldehyde + Pyruvate <=> 4-Hydroxy-2-oxopentanoate (R00750, EC 4.1.3.39). Catalysed by 4-hydroxy 2-oxovalerate aldolase: DEHRE_07000.
- 2-Hydroxymuconate <=> gamma-Oxalocrotonate (R03966, EC 5.3.2.6). Catalysed by 4-oxalocrotonate tautomerase: DEHRE_09535.
